RNA biosynthesis > RNA polymerase II-dependent transcription > transcription initiation > TATA box-binding protein (TBP) regulation > NC2 regulator heterodimer > component beta
Tripterygium wilfordii, MapMan bin assignment (PLAZA 5.0)

Identifier: 15.3.3.6.1.2
Parent bin: RNA biosynthesis > RNA polymerase II-dependent transcription > transcription initiation > TATA box-binding protein (TBP) regulation > NC2 regulator heterodimer

Genes assigned to this bin (3):
- TWI15G0382
- TWI60G0348
- TWI81G0966
